A KEGG organism pathway
Organism: Egretta garzetta (little egret) (Eukaryotes > Animals > Birds > other Neoaves)
Derived from the reference map by orthology, which does not show that the pathway is active here.
Only part of this genome's gene assignments is listed here.

## Genes
* IDE (104129064): insulin-degrading enzyme [K01408; EC 3.4.24.56]
* NECTIN1 (104125954): LOW QUALITY PROTEIN: nectin-1 [K06081]
* ITGB3 (104134605): integrin beta-3 [K06493]
* IGF2R (104124820): cation-independent mannose-6-phosphate receptor [K06564]

Name of this pathway: Virion - Herpesvirus - Egretta garzetta (little egret)
KEGG pathway egz03266
Class: Genetic Information Processing > Information processing in viruses
